Organism: Homo sapiens

Components:
PRRT4 (Proline-rich transmembrane protein 4, UniProt C9JH25)
PITPNM1 (Membrane-associated phosphatidylinositol transfer protein 1, UniProt O00562)
VAPB (Vesicle-associated membrane protein-associated protein B/C, UniProt O95292)
OSBP (Oxysterol-binding protein 1, UniProt P22059)
DOP1A (Protein DOP1A, UniProt Q5JWR5)
TTC39B (Tetratricopeptide repeat protein 39B, UniProt Q5VTQ0)
SLC22A15 (Solute carrier family 22 member 15, UniProt Q8IZD6)
ACBD4 (Acyl-CoA-binding domain-containing protein 4, UniProt Q8NC06)
USP33 (Ubiquitin carboxyl-terminal hydrolase 33, UniProt Q8TEY7)
OSBP2 (Oxysterol-binding protein 2, UniProt Q969R2)
OSBPL9 (Oxysterol-binding protein-related protein 9, UniProt Q96SU4)
OSBPL11 (Oxysterol-binding protein-related protein 11, UniProt Q9BXB4)
PITPNM2 (Membrane-associated phosphatidylinositol transfer protein 2, UniProt Q9BZ72)
VAPA (Vesicle-associated membrane protein-associated protein A, UniProt Q9P0L0)
USP20 (Ubiquitin carboxyl-terminal hydrolase 20, UniProt Q9Y2K6)

hu.MAP: huMAP3_01422.1
Evidence: machine learning method evidence used in automatic assertion (ECO:0008004)

Complex: Predicted complex ACBD4-DOP1A-OSBP-OSBP2 and others
Complex Portal accession: CPX-11266